Organism: Corynebacterium auriscanis. Proteins placed by automatic annotation (unreviewed entries).

Member: purine-nucleoside phosphorylase (EC 2.4.2.1). Genes: MA47_06960 (A0A0A2DH31)
  a purine 2'-deoxy-D-ribonucleoside + phosphate = a purine nucleobase + 2-deoxy-alpha-D-ribose 1-phosphate [RHEA:36431]

Pathway: purine nucleoside salvage (purine metabolism) in Corynebacterium auriscanis.
